# btn
Organism: Drosophila melanogaster

Receptors in cell-cell communication lists:
Glut1 (Glucose transporter type 1): listed by FlyPhoneDB2; other; moderate rank; prediction